Polypeptide chain elongation in Micromonospora wenchangensis

Class: Protein biosynthesis. Proteins placed by automatic annotation (unreviewed entries).

Other members. Genes: efp (B5D80_18990, A0A246RJN3)
